Organism: Chondrus crispus
Source: MapMan bin assignment (Mercator4 X4, Ensembl Plants 39)

Genes assigned to this bin (1):
- CHC_T00008467001 (NADH dehydrogenase I (Complex I) iron-sulfur protein 49kDa subunit)

MapMan bin: Cellular respiration > oxidative phosphorylation > NADH dehydrogenase complex > electron output (module Q) > NQO4 component
Identifier: 2.4.1.2.1
Parent bin: Cellular respiration > oxidative phosphorylation > NADH dehydrogenase complex > electron output (module Q)
